Protein homeostasis > proteolysis > protease inhibitor activities > Kunitz protease inhibitor
Beta vulgaris, MapMan bin assignment (PLAZA 5.0)

Identifier: 19.4.6.2
Parent bin: Protein homeostasis > proteolysis > protease inhibitor activities

Genes assigned to this bin (18):
EL10Ac3g06172, EL10Ac3g06647, EL10Ac3g06694, EL10Ac3g06696, EL10Ac3g06697, EL10Ac3g06699, EL10Ac3g06703, EL10Ac3g06705, EL10Ac3g07353, EL10Ac3g07357, EL10Ac4g09444, EL10Ac6g13186, EL10Ac6g13198, EL10Ac6g13199, EL10Ac6g13201, EL10Ac6g13202, EL10Ac8g19489, EL10Ac9g20937
